Organism: Escherichia coli S88. Proteins placed by automatic annotation (unreviewed entries).

Member: long-chain-acyl-CoA dehydrogenase (EC 1.3.8.8); medium-chain acyl-CoA dehydrogenase (EC 1.3.8.7). Genes: fadE (ECS88_0258, B7MC73)
  a long-chain 2,3-saturated fatty acyl-CoA + oxidized [electron-transfer flavoprotein] + H(+) = a long-chain (2E)-enoyl-CoA + reduced [electron-transfer flavoprotein] [RHEA:17721]
  a medium-chain 2,3-saturated fatty acyl-CoA + oxidized [electron-transfer flavoprotein] + H(+) = a medium-chain (2E)-enoyl-CoA + reduced [electron-transfer flavoprotein] [RHEA:14477]
Member: acetyl-CoA C-acyltransferase (EC 2.3.1.16). Genes: fadA (ECS88_4293, B7MHD0)
  an acyl-CoA + acetyl-CoA = a 3-oxoacyl-CoA + CoA [RHEA:21564]

Pathway: fatty acid beta-oxidation (lipid metabolism) in Escherichia coli S88.
